Regulon: PEQU_36240 targets
Species: Phalaenopsis equestris
Database: PlantRegMap

Genes with the motif in their promoter (284):
PEQU_36318, PEQU_02608, PEQU_15171, PEQU_17985, PEQU_00774, PEQU_31585, PEQU_35199, PEQU_13491, PEQU_40170, PEQU_16576, PEQU_29588, PEQU_37567, PEQU_23232, PEQU_31818, PEQU_41188, PEQU_13847, PEQU_29017, PEQU_07419, PEQU_12318, PEQU_11141, PEQU_13777, PEQU_08574, PEQU_11911, PEQU_05472, PEQU_04385,
PEQU_31403, PEQU_21430, PEQU_08607, PEQU_08480, PEQU_20635, PEQU_28912, PEQU_28934, PEQU_09089, PEQU_17350, PEQU_28467, PEQU_24496, PEQU_04135, PEQU_09826, PEQU_18570, PEQU_18508, PEQU_42073, PEQU_20359, PEQU_20324, PEQU_33574, PEQU_28906, PEQU_40120, PEQU_00252, PEQU_23797, PEQU_06740, PEQU_39293,
PEQU_03342, PEQU_33069, PEQU_10789, PEQU_22690, PEQU_21839, PEQU_20001, PEQU_15340, PEQU_25530, PEQU_08633, PEQU_23398, PEQU_02265, PEQU_08315, PEQU_22314, PEQU_36717, PEQU_28698, PEQU_11665, PEQU_21201, PEQU_28215, PEQU_28759, PEQU_13676, PEQU_41192, PEQU_35825, PEQU_13643, PEQU_17255, PEQU_12036,
PEQU_02822, PEQU_07261, PEQU_11667, PEQU_18263, PEQU_10529, PEQU_31353, PEQU_34009, PEQU_25948, PEQU_04547, PEQU_10238, PEQU_14813, PEQU_20284, PEQU_38044, PEQU_26659, PEQU_12814, PEQU_06700, PEQU_02703, PEQU_15794, PEQU_02845, PEQU_08451, PEQU_16050, PEQU_39704, PEQU_29945, PEQU_19619, PEQU_03721,
PEQU_37032, PEQU_31638, PEQU_31164, PEQU_34049, PEQU_07489, PEQU_38894, PEQU_36211, PEQU_07139, PEQU_03430, PEQU_02729, PEQU_04530, PEQU_01730, PEQU_06477, PEQU_10562, PEQU_14480, PEQU_16359, PEQU_17427, PEQU_39406, PEQU_24583, PEQU_35903, PEQU_13067, PEQU_15191, PEQU_37471, PEQU_20682, PEQU_25760,
PEQU_11738, PEQU_28401, PEQU_39332, PEQU_13608, PEQU_39967, PEQU_36644, PEQU_35181, PEQU_36269, PEQU_13573, PEQU_08026, PEQU_29029, PEQU_39085, PEQU_13954, PEQU_23872, PEQU_32350, PEQU_22419, PEQU_09286, PEQU_38711, PEQU_09774, PEQU_30320, PEQU_10251, PEQU_06643, PEQU_26332, PEQU_30852, PEQU_20530,
PEQU_05686, PEQU_15580, PEQU_40439, PEQU_25032, PEQU_12813, PEQU_40454, PEQU_42244, PEQU_25162, PEQU_13963, PEQU_37839, PEQU_31065, PEQU_22166, PEQU_42230, PEQU_33306, PEQU_11539, PEQU_20845, PEQU_03074, PEQU_12154, PEQU_18068, PEQU_01724, PEQU_27928, PEQU_00840, PEQU_15739, PEQU_29666, PEQU_29045,
PEQU_38842, PEQU_33794, PEQU_14666, PEQU_30613, PEQU_07528, PEQU_19620, PEQU_12563, PEQU_42036, PEQU_03292, PEQU_31088, PEQU_33065, PEQU_36285, PEQU_21775, PEQU_08284, PEQU_04578, PEQU_18142, PEQU_14283, PEQU_01540, PEQU_31329, PEQU_41813, PEQU_07542, PEQU_11961, PEQU_18814, PEQU_18400, PEQU_05336,
PEQU_41732, PEQU_05596, PEQU_18110, PEQU_19138, PEQU_11352, PEQU_35131, PEQU_19529, PEQU_34725, PEQU_40307, PEQU_24152, PEQU_01737, PEQU_03230, PEQU_22829, PEQU_40987, PEQU_01740, PEQU_28352, PEQU_21891, PEQU_25119, PEQU_19570, PEQU_27999, PEQU_13421, PEQU_09146, PEQU_33796, PEQU_10394, PEQU_14920,
PEQU_04176, PEQU_08550, PEQU_38720, PEQU_34496, PEQU_20996, PEQU_23289, PEQU_22302, PEQU_13694, PEQU_30030, PEQU_12788, PEQU_04340, PEQU_02485, PEQU_32669, PEQU_20841, PEQU_39734, PEQU_40695, PEQU_19498, PEQU_28620, PEQU_23034, PEQU_33754, PEQU_23000, PEQU_27806, PEQU_03260, PEQU_18089, PEQU_10295,
PEQU_04567, PEQU_16279, PEQU_14168, PEQU_28940, PEQU_21723, PEQU_39260, PEQU_18949, PEQU_15747, PEQU_20202, PEQU_33068, PEQU_14254, PEQU_25200, PEQU_24955, PEQU_08020, PEQU_13937, PEQU_17139, PEQU_31939, PEQU_41884, PEQU_03318, PEQU_13096, PEQU_12161, PEQU_17256, PEQU_24138, PEQU_41880, PEQU_26744,
PEQU_11373, PEQU_02330, PEQU_23717, PEQU_03115, PEQU_28392, PEQU_00527, PEQU_27990, PEQU_24269, PEQU_06878
